Vesicle trafficking > post-Golgi trafficking > clathrin coated vesicle (CCV) machinery > TPLATE cargo co-adaptor complex > component LOLITA
Brassica rapa, MapMan bin assignment (PLAZA 5.0)

Identifier: 22.3.1.7.3
Parent bin: Vesicle trafficking > post-Golgi trafficking > clathrin coated vesicle (CCV) machinery > TPLATE cargo co-adaptor complex

Genes assigned to this bin (2):
- BraA06t24317Z
- BraA09t41517Z
